# Ribosome - Staphylococcus hyicus
KEGG pathway shu03010
Organism: Staphylococcus hyicus (Prokaryotes > Bacteria > Bacilli > Staphylococcus)
Derived from the reference map by orthology, which does not show that the pathway is active here.
Only part of this genome's gene assignments is listed here.
Class: Genetic Information Processing > Translation

## Genes
  rplA (SHYC_10950): large subunit ribosomal protein L1 [K02863]
  rplJ (SHYC_10945): large subunit ribosomal protein L10 [K02864]
  rplK (SHYC_10955): large subunit ribosomal protein L11 [K02867]
  rplM (SHYC_03305): large subunit ribosomal protein L13 [K02871]
  rplN (SHYC_03195): large subunit ribosomal protein L14 [K02874]
  rplO (SHYC_03240): large subunit ribosomal protein L15 [K02876]
  rplP (SHYC_03180): large subunit ribosomal protein L16 [K02878]
  rplQ (SHYC_03280): large subunit ribosomal protein L17 [K02879]
  rplR (SHYC_03225): large subunit ribosomal protein L18 [K02881]
  rplS (SHYC_08210): large subunit ribosomal protein L19 [K02884]
  rplT (SHYC_06225): large subunit ribosomal protein L20 [K02887]
  rplU (SHYC_06335): large subunit ribosomal protein L21 [K02888]
  rplV (SHYC_03170): large subunit ribosomal protein L22 [K02890]
  rplW (SHYC_03155): large subunit ribosomal protein L23 [K02892]
  rplX (SHYC_03200): large subunit ribosomal protein L24 [K02895]
  rplY (SHYC_11240): large subunit ribosomal protein L25 [K02897]
  rpmA (SHYC_06345): large subunit ribosomal protein L27 [K02899]
  rpmB (SHYC_08305): large subunit ribosomal protein L28 [K02902]
  rpmC (SHYC_03185): large subunit ribosomal protein L29 [K02904]
  rplC (SHYC_03145): large subunit ribosomal protein L3 [K02906]
  rpmD (SHYC_03235): large subunit ribosomal protein L30 [K02907]
  rpmE2 (SHYC_03680): large subunit ribosomal protein L31 [K02909]
  rpmF (SHYC_08675): large subunit ribosomal protein L32 [K02911]
  rpmG-2 (SHYC_06825): large subunit ribosomal protein L33 [K02913]
  rpmG-3 (SHYC_07720): large subunit ribosomal protein L33 [K02913]
  rpmG-1 (SHYC_10968): large subunit ribosomal protein L33 [K02913]
  rpmH (SHYC_12045): large subunit ribosomal protein L34 [K02914]
  rpmI (SHYC_06220): large subunit ribosomal protein L35 [K02916]
  rpmJ (SHYC_03260): large subunit ribosomal protein L36 [K02919]
  rplD (SHYC_03150): large subunit ribosomal protein L4 [K02926]
  rplE (SHYC_03205): large subunit ribosomal protein L5 [K02931]
  rplF (SHYC_03220): large subunit ribosomal protein L6 [K02933]
  rplL (SHYC_10940): large subunit ribosomal protein L7/L12 [K02935]
  rplI (SHYC_00140): large subunit ribosomal protein L9 [K02939]
  rpsA (SHYC_07160): small subunit ribosomal protein S1 [K02945]
  rpsJ (SHYC_03140): small subunit ribosomal protein S10 [K02946]
  rpsK (SHYC_03270): small subunit ribosomal protein S11 [K02948]
  rpsL (SHYC_10910): small subunit ribosomal protein S12 [K02950]
  rpsM (SHYC_03265): small subunit ribosomal protein S13 [K02952]
  rpsN (SHYC_03210): small subunit ribosomal protein S14 [K02954]
  rpsN-2 (SHYC_07715): small subunit ribosomal protein S14 [K02954]
  rpsO (SHYC_08025): small subunit ribosomal protein S15 [K02956]
  rpsP (SHYC_08225): small subunit ribosomal protein S16 [K02959]
  rpsQ (SHYC_03190): small subunit ribosomal protein S17 [K02961]
  rpsR (SHYC_11870): small subunit ribosomal protein S18 [K02963]
  rpsS (SHYC_03165): small subunit ribosomal protein S19 [K02965]
  rpsB (SHYC_08120): small subunit ribosomal protein S2 [K02967]
  rpsT (SHYC_06620): small subunit ribosomal protein S20 [K02968]
  rpsU (SHYC_06670): small subunit ribosomal protein S21 [K02970]
  rpsC (SHYC_03175): small subunit ribosomal protein S3 [K02982]
  rpsD (SHYC_06030): small subunit ribosomal protein S4 [K02986]
  rpsE (SHYC_03230): small subunit ribosomal protein S5 [K02988]
  rpsF (SHYC_11880): small subunit ribosomal protein S6 [K02990]
  rpsG (SHYC_10905): small subunit ribosomal protein S7 [K02992]
  rpsH (SHYC_03215): small subunit ribosomal protein S8 [K02994]
  rpsI (SHYC_03310): small subunit ribosomal protein S9 [K02996]
  rplGB (SHYC_10915): large subunit ribosomal protein L7A [K07590]
